Organism: Sulfobacillus acidophilus TPY, genome GCA_000219855.1 (Clostridia); 10 of 12 orthologous groups of one pathway present.

- ModA, ABC-type molybdate transport system, periplasmic component (COG0725): TPY_1490 (AEJ39674.1, 334 aa)
- MoaA, GTP 3',8-cyclase MoaA (COG2896; EC 4.1.99.22): TPY_0730 (AEJ38925.1, 334 aa), TPY_3655 (AEJ41807.1, 193 aa)
  GTP + AH2 + S-adenosyl-L-methionine = (8S)-3',8-cyclo-7,8-dihydroguanosine 5'-triphosphate + 5'-deoxyadenosine + L-methionine + A + H(+)
- MoaC, Molybdenum cofactor biosynthesis enzyme MoaC (COG0315; EC 4.6.1.17): TPY_0961 (AEJ39151.1, 166 aa)
  (8S)-3',8-cyclo-7,8-dihydroguanosine 5'-triphosphate = cyclic pyranopterin phosphate + diphosphate
- MoaE, Molybdopterin synthase catalytic subunit MoaE (COG0314; EC 2.8.1.12): TPY_1481 (AEJ39665.1, 148 aa)
  2 [molybdopterin-synthase sulfur-carrier protein]-C-terminal-Gly-aminoethanethioate + cyclic pyranopterin phosphate + H2O = molybdopterin + 2 [molybdopterin-synthase sulfur-carrier protein]-C-terminal Gly-Gly + 2 H(+)
- MoaD, Molybdopterin synthase sulfur carrier subunit MoaD (COG1977; EC 2.8.1.12): TPY_1480 (AEJ39664.1, 84 aa)
  2 [molybdopterin-synthase sulfur-carrier protein]-C-terminal-Gly-aminoethanethioate + cyclic pyranopterin phosphate + H2O = molybdopterin + 2 [molybdopterin-synthase sulfur-carrier protein]-C-terminal Gly-Gly + 2 H(+)
- MobA, Molybdopterin-guanine dinucleotide biosynthesis protein A (COG0746; EC 2.7.7.77): TPY_0379 (AEJ38581.1, 194 aa)
  Mo-molybdopterin + GTP + H(+) = Mo-molybdopterin guanine dinucleotide + diphosphate
- MobB, Molybdopterin-guanine dinucleotide biosynthesis adapter protein (COG1763): TPY_0378 (AEJ38580.1, 160 aa)
- ThiF, Molybdopterin biosynthesis adenylyltransferase (COG0476; EC 2.7.7.80): TPY_2086 (AEJ40263.1, 371 aa), TPY_3513 (AEJ41665.1, 117 aa), TPY_3514 (AEJ41666.1, 217 aa), TPY_3615 (AEJ41767.1, 255 aa)
  [molybdopterin-synthase sulfur-carrier protein]-C-terminal Gly-Gly + ATP + H(+) = [molybdopterin-synthase sulfur-carrier protein]-C-terminal Gly-Gly-AMP + diphosphate
- MoeA, Molybdopterin Mo-transferase (COG0303; EC 2.10.1.1): TPY_0234 (AEJ38449.1, 419 aa), TPY_0377 (AEJ38579.1, 402 aa)
  adenylyl-molybdopterin + molybdate = Mo-molybdopterin + AMP + H(+)
- MoaB, Molybdopterin adenylyltransferase MoaB/MogA (COG0521; EC 2.7.7.75): TPY_0962 (AEJ39152.1, 159 aa)
  molybdopterin + ATP + H(+) = adenylyl-molybdopterin + diphosphate
Not found in this genome: ModB (COG4149), ModC (COG4148)

Pathway or system: Molybdopterin biosynthesis.
